aerobic respiration I (cytochrome c)

Organism: Cucumis melo
Source: MuskmelonCyc enzyme list, placed on PMN pathways by enzyme name (computationally predicted pathway/genome database)

Steps:
1. 5 H+ [in] + NADH [in] + a ubiquinone <=> 4 H+ [out] + NAD+ [in] + a ubiquinol (EC 7.1.1.2; NADH-DEHYDROG-A-RXN; location: inner membrane (sensu Gram-negative Bacteria))
   enzyme: NADH:ubiquinone oxidoreductase (H+-transporting), encoded by MELO3C020331.2, MELO3C023755.2, MELO3C031835.2, MELO3C031836.2, MELO3C016861.2, MELO3C016394.2, MELO3C017843.2, MELO3C006999.2, MELO3C017960.2, MELO3C007641.2, MELO3C020736.2, MELO3C026725.2, MELO3C025258.2, MELO3C033562.2, MELO3C005147.2, MELO3C005297.2, MELO3C005389.2, MELO3C012476.2, MELO3C012486.2, MELO3C027055.2, MELO3C000179.2, MELO3C000180.2, MELO3C000729.2, MELO3C000924.2, MELO3C011867.2, MELO3C011772.2, MELO3C022540.2, MELO3C012522.2, MELO3C019212.2, MELO3C029672.2, MELO3C017388.2, MELO3C026198.2, MELO3C019903.2, MELO3C021271.2, MELO3C010958.2, MELO3C022394.2, MELO3C010798.2, MELO3C030345.2, MELO3C035265.2, MELO3C004698.2, MELO3C025540.2, MELO3C009702.2, MELO3C002086.2, MELO3C023063.2, MELO3C031425.2, MELO3C031265.2, MELO3C006949.2
   enzyme: NADH:ubiquinone oxidoreductase, encoded by MELO3C007315.2, MELO3C008946.2, MELO3C012334.2, MELO3C018763.2, MELO3C013534.2, MELO3C025843.2, MELO3C002555.2
2. a ubiquinol + 2 oxidized c-type cytochrome [out] => 2 H+ [out] + a ubiquinone + 2 reduced c-type cytochrome [out] (EC 7.1.1.8; 1.10.2.2-RXN)
   enzyme: ubiquinol-cytochrome C oxidoreductase, encoded by MELO3C014960.2, MELO3C016067.2, MELO3C000399.2, MELO3C010218.2, MELO3C029979.2
3. dioxygen [in] + 8 H+ [in] + 4 reduced c-type cytochrome [out] => 4 H+ [out] + 2 H2O [in] + 4 oxidized c-type cytochrome [out] (EC 7.1.1.9; CYTOCHROME-C-OXIDASE-RXN)
   enzyme: cytochrome c oxidase, encoded by MELO3C020309.2, MELO3C032034.2, MELO3C014921.2, MELO3C014808.2, MELO3C032250.2, MELO3C032263.2, MELO3C032264.2, MELO3C032516.2, MELO3C019020.2, MELO3C017784.2, MELO3C016403.2, MELO3C017802.2, MELO3C032877.2, MELO3C017907.2, MELO3C017967.2, MELO3C007189.2, MELO3C007225.2, MELO3C032885.2, MELO3C007594.2, MELO3C007835.2, MELO3C007930.2, MELO3C008015.2, MELO3C024551.2, MELO3C024569.2, MELO3C033153.2, MELO3C020732.2, MELO3C019152.2, MELO3C019181.2, MELO3C009001.2, MELO3C008891.2, MELO3C033116.2, MELO3C033150.2, MELO3C003099.2, MELO3C033474.2, MELO3C033508.2, MELO3C022161.2, MELO3C022168.2, MELO3C033547.2, MELO3C021523.2, MELO3C021574.2, MELO3C003005.2, MELO3C003043.2, MELO3C005180.2, MELO3C033990.2, MELO3C005586.2, MELO3C033997.2, MELO3C005870.2, MELO3C012400.2, MELO3C027801.2, MELO3C012176.2, MELO3C027747.2, MELO3C012057.2, MELO3C034110.2, MELO3C018431.2, MELO3C011735.2, MELO3C011786.2, MELO3C018633.2, MELO3C018640.2, MELO3C018714.2, MELO3C018759.2, MELO3C020045.2, MELO3C018828.2, MELO3C020078.2, MELO3C024197.2, MELO3C024960.2, MELO3C022633.2, MELO3C012561.2, MELO3C029095.2, MELO3C020999.2, MELO3C029192.2, MELO3C015821.2, MELO3C034573.2, MELO3C029238.2, MELO3C023433.2, MELO3C023386.2, MELO3C029259.2, MELO3C015236.2, MELO3C020885.2, MELO3C015250.2, MELO3C015256.2, MELO3C015316.2, MELO3C034624.2, MELO3C029311.2, MELO3C015198.2, MELO3C015205.2, MELO3C015213.2, MELO3C029427.2, MELO3C029622.2, MELO3C010354.2, MELO3C026626.2, MELO3C026641.2, MELO3C013493.2, MELO3C034763.2, MELO3C035015.2, MELO3C029742.2, MELO3C017260.2, MELO3C029755.2, MELO3C026257.2, MELO3C035097.2, MELO3C035098.2, MELO3C019751.2, MELO3C030050.2, MELO3C030009.2, MELO3C030249.2, MELO3C030264.2, MELO3C019783.2, MELO3C011314.2, MELO3C011331.2, MELO3C011333.2, MELO3C035186.2, MELO3C011009.2, MELO3C030114.2, MELO3C010669.2, MELO3C020555.2, MELO3C003475.2, MELO3C020604.2, MELO3C003808.2, MELO3C018157.2, MELO3C018251.2, MELO3C035436.2, MELO3C035470.2, MELO3C030763.2, MELO3C012937.2, MELO3C004816.2, MELO3C030794.2, MELO3C004669.2, MELO3C030812.2, MELO3C030839.2, MELO3C026082.2, MELO3C035600.2, MELO3C035633.2, MELO3C030952.2, MELO3C009774.2, MELO3C035678.2, MELO3C002670.2, MELO3C030716.2, MELO3C009656.2, MELO3C009696.2, MELO3C030995.2, MELO3C030996.2, MELO3C009487.2, MELO3C009323.2, MELO3C002639.2, MELO3C031024.2, MELO3C009109.2, MELO3C009129.2, MELO3C014539.2, MELO3C014594.2, MELO3C002185.2, MELO3C035754.2, MELO3C031321.2, MELO3C001979.2, MELO3C008734.2, MELO3C003915.2, MELO3C003997.2, MELO3C008756.2, MELO3C031316.2, MELO3C031532.2, MELO3C004379.2, MELO3C031544.2, MELO3C031545.2, MELO3C031546.2, MELO3C004497.2, MELO3C031581.2, MELO3C006194.2, MELO3C006219.2, MELO3C006235.2, MELO3C006375.2, MELO3C031658.2, MELO3C006512.2, MELO3C006529.2, MELO3C031784.2, MELO3C006886.2, MELO3C031801.2, MELO3C019467.2, MELO3C019488.2
4. a ubiquinone + succinate [in] => a ubiquinol + fumarate [in] (EC 1.3.5.1; SUCCINATE-DEHYDROGENASE-UBIQUINONE-RXN; location: inner membrane (sensu Gram-negative Bacteria))
   enzyme: succinate:quinone oxidoreductase, encoded by MELO3C015091.2, MELO3C017115.2

Genes (237): MELO3C020331.2, MELO3C023755.2, MELO3C031835.2, MELO3C031836.2, MELO3C016861.2, MELO3C016394.2, MELO3C017843.2, MELO3C006999.2, MELO3C017960.2, MELO3C007315.2, MELO3C007641.2, MELO3C020736.2, MELO3C026725.2, MELO3C008946.2, MELO3C025258.2, MELO3C033562.2, MELO3C005147.2, MELO3C005297.2, MELO3C005389.2, MELO3C012476.2, MELO3C012486.2, MELO3C027055.2, MELO3C012334.2, MELO3C000179.2, MELO3C000180.2, MELO3C000729.2, MELO3C000924.2, MELO3C011867.2, MELO3C011772.2, MELO3C018763.2, MELO3C022540.2, MELO3C012522.2, MELO3C019212.2, MELO3C029672.2, MELO3C013534.2, MELO3C017388.2, MELO3C025843.2, MELO3C026198.2, MELO3C019903.2, MELO3C021271.2, MELO3C010958.2, MELO3C022394.2, MELO3C010798.2, MELO3C030345.2, MELO3C035265.2, MELO3C004698.2, MELO3C025540.2, MELO3C009702.2, MELO3C002555.2, MELO3C002086.2, MELO3C023063.2, MELO3C031425.2, MELO3C031265.2, MELO3C006949.2, MELO3C014960.2, MELO3C016067.2, MELO3C000399.2, MELO3C010218.2, MELO3C029979.2, MELO3C020309.2, MELO3C032034.2, MELO3C014921.2, MELO3C014808.2, MELO3C032250.2, MELO3C032263.2, MELO3C032264.2, MELO3C032516.2, MELO3C019020.2, MELO3C017784.2, MELO3C016403.2, MELO3C017802.2, MELO3C032877.2, MELO3C017907.2, MELO3C017967.2, MELO3C007189.2, MELO3C007225.2, MELO3C032885.2, MELO3C007594.2, MELO3C007835.2, MELO3C007930.2, MELO3C008015.2, MELO3C024551.2, MELO3C024569.2, MELO3C033153.2, MELO3C020732.2, MELO3C019152.2, MELO3C019181.2, MELO3C009001.2, MELO3C008891.2, MELO3C033116.2, MELO3C033150.2, MELO3C003099.2, MELO3C033474.2, MELO3C033508.2, MELO3C022161.2, MELO3C022168.2, MELO3C033547.2, MELO3C021523.2, MELO3C021574.2, MELO3C003005.2, MELO3C003043.2, MELO3C005180.2, MELO3C033990.2, MELO3C005586.2, MELO3C033997.2, MELO3C005870.2, MELO3C012400.2, MELO3C027801.2, MELO3C012176.2, MELO3C027747.2, MELO3C012057.2, MELO3C034110.2, MELO3C018431.2, MELO3C011735.2, MELO3C011786.2, MELO3C018633.2, MELO3C018640.2, MELO3C018714.2, MELO3C018759.2, MELO3C020045.2, MELO3C018828.2, MELO3C020078.2, MELO3C024197.2, MELO3C024960.2, MELO3C022633.2, MELO3C012561.2, MELO3C029095.2, MELO3C020999.2, MELO3C029192.2, MELO3C015821.2, MELO3C034573.2, MELO3C029238.2, MELO3C023433.2, MELO3C023386.2, MELO3C029259.2, MELO3C015236.2, MELO3C020885.2, MELO3C015250.2, MELO3C015256.2, MELO3C015316.2, MELO3C034624.2, MELO3C029311.2, MELO3C015198.2, MELO3C015205.2, MELO3C015213.2, MELO3C029427.2, MELO3C029622.2, MELO3C010354.2, MELO3C026626.2, MELO3C026641.2, MELO3C013493.2, MELO3C034763.2, MELO3C035015.2, MELO3C029742.2, MELO3C017260.2, MELO3C029755.2, MELO3C026257.2, MELO3C035097.2, MELO3C035098.2, MELO3C019751.2, MELO3C030050.2, MELO3C030009.2, MELO3C030249.2, MELO3C030264.2, MELO3C019783.2, MELO3C011314.2, MELO3C011331.2, MELO3C011333.2, MELO3C035186.2, MELO3C011009.2, MELO3C030114.2, MELO3C010669.2, MELO3C020555.2, MELO3C003475.2, MELO3C020604.2, MELO3C003808.2, MELO3C018157.2, MELO3C018251.2, MELO3C035436.2, MELO3C035470.2, MELO3C030763.2, MELO3C012937.2, MELO3C004816.2, MELO3C030794.2, MELO3C004669.2, MELO3C030812.2, MELO3C030839.2, MELO3C026082.2, MELO3C035600.2, MELO3C035633.2, MELO3C030952.2, MELO3C009774.2, MELO3C035678.2, MELO3C002670.2, MELO3C030716.2, MELO3C009656.2, MELO3C009696.2, MELO3C030995.2, MELO3C030996.2, MELO3C009487.2, MELO3C009323.2, MELO3C002639.2, MELO3C031024.2, MELO3C009109.2, MELO3C009129.2, MELO3C014539.2, MELO3C014594.2, MELO3C002185.2, MELO3C035754.2, MELO3C031321.2, MELO3C001979.2, MELO3C008734.2, MELO3C003915.2, MELO3C003997.2, MELO3C008756.2, MELO3C031316.2, MELO3C031532.2, MELO3C004379.2, MELO3C031544.2, MELO3C031545.2, MELO3C031546.2, MELO3C004497.2, MELO3C031581.2, MELO3C006194.2, MELO3C006219.2, MELO3C006235.2, MELO3C006375.2, MELO3C031658.2, MELO3C006512.2, MELO3C006529.2, MELO3C031784.2, MELO3C006886.2, MELO3C031801.2, MELO3C019467.2, MELO3C019488.2, MELO3C015091.2, MELO3C017115.2

Identifier: PWY-3781
Pathway class: Aerobic Respiration; Electron Transfer Chains
Evidence in the reference record: computational

Summary (from the reference record of this pathway):
NADH and FADH2 are formed in the glycolytic and TCA cycles. Each of these energy-rich molecules has a pair of electrons with high transfer potential. The free energy liberated during transfer of those electrons can be used for synthesizing ATP. This electron transfer is performed by a series of four large electron carriers complexes also known as complex I-IV (electron transport chain or respiratory chain), present in the inner mitochondrial membrane. These complexes facilitate the passage of electrons from lower to higher redox potentials. Of those complexes, complex I and II are involved in the oxidation of NADH and FADH2. The flow of electrons resulting from this oxidation causes protons to be pumped from the matrix side to the intermembrane space. This flow generates a proton-motive force composed of a pH gradient and a membrane potential. Those protons flow back into the matrix through various routes. Particularly, protons flow back through the ATP-synthesizing complex embedded in the mitochondrial membrane leading to the synthesis of ATP. Aerobic respiration combines the transport of electrons resulting from the oxidation of NADH and FADH2, paralleled with the creation of a proton gradient and accompanying membrane potential, leading to the synthesis of ATP.
